FMN biosynthesis in Crocodylus porosus

Class: Cofactor biosynthesis. Proteins placed by automatic annotation (unreviewed entries).

Sub-pathway: FMN from riboflavin (ATP route)
Step 1 of 1: riboflavin kinase (EC 2.7.1.26). Genes: RFK (A0A7M4FUV6)
  riboflavin + ATP = FMN + ADP + H(+) [RHEA:14357]
